One subsystem of 16bestgem Dictyota dichotoma MALE, a genome-scale metabolic model of Dictyota dichotoma: 3 reactions and 3 genes.

- all-trans-heptaprenyl diphosphate + 4-Hydroxybenzoate => 4-hydroxy-3-heptaprenylbenzoate + diphosphate in the cytosol. RXN-9222, encoded by D_dichotoma_M_contig282_9742_1.
- S-adenosyl-L-methionine + 2-methoxy-6-all trans-heptaprenyl-1,4-benzoquinol => H+ + 6-methoxy-3-methyl-2-all-trans-heptaprenyl-1,4-benzoquinol + S-adenosyl-L-homocysteine in the cytosol. 2-heptaprenyl-6-methoxy-1,4-benzoquinone methyltransferase, encoded by D_dichotoma_M_contig2214_7406_1.
- 3-demethylubiquinol-7 + S-adenosyl-L-methionine => H+ + ubiquinol-7 + S-adenosyl-L-homocysteine in the cytosol. 3-demethylubiquinone-7 3-O-methyltransferase, encoded by D_dichotoma_M_contig330_11359_1.

Subsystem: ubiquinol-7 biosynthesis (prokaryotic)